Organism: Eucalyptus grandis
Source: MapMan bin assignment (PLAZA 5.0)

Genes assigned to this bin (1):
- LOC104450241 (AUGMIN subunit 4)

MapMan bin: Cytoskeleton organisation > microtubular network > microtubule Tubulin heterodimer formation > Augmin gamma-Tubulin Ring Complex recruiting complex > component AUG4
Identifier: 20.1.2.2.4
Parent bin: Cytoskeleton organisation > microtubular network > microtubule Tubulin heterodimer formation > Augmin gamma-Tubulin Ring Complex recruiting complex
